Organism: Methylibium petroleiphilum PM1. Proteins placed by automatic annotation (unreviewed entries).

Member: anhydro-N-acetylmuramic acid kinase (EC 2.7.1.170). Genes: anmK (Mpe_A3152, A2SKL6)
  1,6-anhydro-N-acetyl-beta-muramate + ATP + H2O = N-acetyl-D-muramate 6-phosphate + ADP + H(+) [RHEA:24952]

Pathway: 1,6-anhydro-N-acetylmuramate degradation (amino-sugar metabolism) in Methylibium petroleiphilum PM1.
